Organism: Radiobacillus deserti TKL69, genome GCF_007301515.1 (Bacilli); 1 of 7 orthologous groups of one pathway present.

- DotG, Type IVB secretion/DNA transfer system protein DotG/IcmE, contains pentapeptide repeats (COG1357): FN924_RS03845 (WP_143892147.1, 146 aa), FN924_RS04980 (WP_143892336.1, 280 aa)
Not found in this genome: DotC (COG6034), DotD (COG6035), DotE (COG6036), DotF (COG6037), DotH (COG6038), DotN (COG6039)

Pathway or system: Type IVB secretion/DNA transfer system.
